frontonasal dysplasia 2
Mus musculus, Rat Genome Database disease ontology annotations

A frontonasal dysplasia that has material basis in homozygous mutation in the ALX4 gene on chromosome 11p11.

Identifier: DOID:0081046
Synonyms: FND2; FRONTONASAL DYSPLASIA WITH ALOPECIA AND GENITAL ANOMALY
Parent terms: is a autosomal recessive disease; is a frontonasal dysplasia; is a cryptorchidism; is a craniosynostosis; is a Hypertelorism; is a alopecia
Evidence codes: ISO sequence orthology

Genes annotated directly (1):
- Alx4 (aristaless-like homeobox 4): ISO from ClinVar PMID:19692347 | susceptibility, ISO from OMIM
